Organism: Yamadazyma tenuis ATCC 10573. Proteins placed by automatic annotation (unreviewed entries).

Member: tRNA (guanine(46)-N(7))-methyltransferase (EC 2.1.1.33). Genes: TRM8 (CANTEDRAFT_130840, G3B625)
  guanosine(46) in tRNA + S-adenosyl-L-methionine = N(7)-methylguanosine(46) in tRNA + S-adenosyl-L-homocysteine [RHEA:42708]
Other members. Genes: CANTEDRAFT_116259 (G3BCM8)

Pathway: N(7)-methylguanine-tRNA biosynthesis (trna modification) in Yamadazyma tenuis ATCC 10573.
